Organism: Mus musculus (translated from human by orthology)
Evidence: text mining, prediction, high-throughput screens or automatic expansion of pathway diagrams; not curated as such by hand

Text-mined or predicted regulation:
1. Prdm14 (PR domain zinc finger protein 14) regulates transcription of [this gene product] [PAZAR, DoRothEA confidence D; PMID 20953172]
2. Transcription factors without a cited paper, each regulates transcription of [this gene product]: Cebpa, E2f4, Egr1, Foxa1, Gata3, Hnf4a, Sox2, Stat1, Tfap2c, Tp53 [PAZAR, DoRothEA confidence D]; Ctcf [ENCODE-proximal, PAZAR, DoRothEA confidence D]; Gata2 [ARACNe-GTEx, PAZAR, DoRothEA confidence D]

Target: Ccdc85a
Identifier: Q5SP85
Protein name: Coiled-coil domain-containing protein 85A